MapMan bin: Lipid metabolism > glycerolipid biosynthesis > phosphatidylcholine > acyl-CoA:lysophosphatidylcholine acyltransferase
Species: Eragrostis curvula
Database: MapMan bin assignment (PLAZA 5.0)
Identifier: 5.2.5.6
Parent bin: Lipid metabolism > glycerolipid biosynthesis > phosphatidylcholine

Genes assigned to this bin (1):
- EJB05_19489
